Riboflavin biosynthesis in Pseudomonas panipatensis

Class: Cofactor biosynthesis. Proteins placed by automatic annotation (unreviewed entries).

Sub-pathway: 2-hydroxy-3-oxobutyl phosphate from D-ribulose 5-phosphate
Step 1 of 1: 3,4-dihydroxy-2-butanone-4-phosphate synthase (EC 4.1.99.12). Genes: ribB (SAMN05216272_102607, A0A1G8EJH2), SAMN05216272_102687 (A0A1G8ENW0), ribB (SAMN05216272_11768, A0A1G8MVL4)
  D-ribulose 5-phosphate = (2S)-2-hydroxy-3-oxobutyl phosphate + formate + H(+) [RHEA:18457]

Sub-pathway: 5-amino-6-(D-ribitylamino)uracil from GTP
Step 1 of 4: GTP cyclohydrolase II (EC 3.5.4.25). Genes: ribA (SAMN05216272_102601, A0A1G8EJJ2)
  GTP + 4 H2O = 2,5-diamino-6-hydroxy-4-(5-phosphoribosylamino)-pyrimidine + formate + 2 phosphate + 3 H(+) [RHEA:23704]
Step 2 of 4: diaminohydroxyphosphoribosylaminopyrimidine deaminase (EC 3.5.4.26); 5-amino-6-(5-phosphoribosylamino)uracil reductase (EC 1.1.1.193). Genes: SAMN05216272_102610 (A0A1G8EK28)
  2,5-diamino-6-hydroxy-4-(5-phosphoribosylamino)-pyrimidine + H2O + H(+) = 5-amino-6-(5-phospho-D-ribosylamino)uracil + NH4(+) [RHEA:21868]
  5-amino-6-(5-phospho-D-ribitylamino)uracil + NADP(+) = 5-amino-6-(5-phospho-D-ribosylamino)uracil + NADPH + H(+) [RHEA:17845]

Sub-pathway: riboflavin from 2-hydroxy-3-oxobutyl phosphate and 5-amino-6-(D-ribitylamino)uracil
Step 1 of 2: 6,7-dimethyl-8-ribityllumazine synthase (EC 2.5.1.78). Genes: ribH (SAMN05216272_102606, A0A1G8EJN6)
  (2S)-2-hydroxy-3-oxobutyl phosphate + 5-amino-6-(D-ribitylamino)uracil = 6,7-dimethyl-8-(1-D-ribityl)lumazine + phosphate + 2 H2O + H(+) [RHEA:26152]
